Pathway: Pyruvate metabolism - Helcococcus ovis
KEGG pathway hov00620
Organism: Helcococcus ovis (Prokaryotes > Bacteria > other Bacillota > Helcococcus)
Projected from a reference pathway through KEGG orthologs, so not all of it need apply to this organism.
Class: Metabolism > Carbohydrate metabolism

## Pyruvate oxidation, pyruvate => acetyl-CoA (module M00307, complete in this genome)
Step 1: Pyruvate + Thiamin diphosphate => 2-(alpha-Hydroxyethyl)thiamine diphosphate. Pyruvate + Thiamin diphosphate <=> 2-(alpha-Hydroxyethyl)thiamine diphosphate + CO2 (R00014, EC 1.2.4.1). Catalysed by pyruvate dehydrogenase E1 component subunit alpha: EQF90_007575; pyruvate dehydrogenase E1 component subunit beta: EQF90_007570.
Step 2: 2-(alpha-Hydroxyethyl)thiamine diphosphate + Enzyme N6-(lipoyl)lysine <=> [Dihydrolipoyllysine-residue acetyltransferase] S-acetyldihydrolipoyllysine + Thiamin diphosphate (R03270, EC 1.2.4.1). Catalysed by pyruvate dehydrogenase E1 component subunit alpha: EQF90_007575; pyruvate dehydrogenase E1 component subunit beta: EQF90_007570.
Step 3: [Dihydrolipoyllysine-residue acetyltransferase] S-acetyldihydrolipoyllysine <=> Acetyl-CoA + Enzyme N6-(dihydrolipoyl)lysine. Acetyl-CoA + Enzyme N6-(dihydrolipoyl)lysine <=> CoA + [Dihydrolipoyllysine-residue acetyltransferase] S-acetyldihydrolipoyllysine (R02569, EC 2.3.1.12). Catalysed by pyruvate dehydrogenase E2 component (dihydrolipoyllysine-residue acetyltransferase): EQF90_007565.
  Alternative to steps 1-3: Pyruvate => Acetyl-CoA. Pyruvate + CoA + NAD+ <=> Acetyl-CoA + CO2 + NADH + H+ (R00209, EC 1.2.1.104). Catalysed by pyruvate dehydrogenase E1 component subunit alpha: EQF90_007575; pyruvate dehydrogenase E1 component subunit beta: EQF90_007570; dihydrolipoyl dehydrogenase: lpdA (EQF90_007560); pyruvate dehydrogenase E2 component (dihydrolipoyllysine-residue acetyltransferase): EQF90_007565.
Step 4: Enzyme N6-(dihydrolipoyl)lysine <=> Enzyme N6-(lipoyl)lysine. Enzyme N6-(dihydrolipoyl)lysine + NAD+ <=> Enzyme N6-(lipoyl)lysine + NADH + H+ (R07618, EC 1.8.1.4). Catalysed by dihydrolipoyl dehydrogenase: lpdA.

## Phosphate acetyltransferase-acetate kinase pathway, acetyl-CoA => acetate (module M00579, complete in this genome)
Step 1: Acetyl-CoA <=> Acetyl phosphate. Acetyl-CoA + Orthophosphate <=> CoA + Acetyl phosphate (R00230, EC 2.3.1.8). Catalysed by phosphate acetyltransferase: pta (EQF90_008200).
Step 2: Acetyl phosphate <=> Acetate. ATP + Acetate <=> ADP + Acetyl phosphate (R00315, EC 2.7.2.1). Catalysed by acetate kinase: EQF90_003385.

## Further reactions
  Pyruvate <=> Phosphoenolpyruvate. ATP + Pyruvate + Orthophosphate <=> AMP + Phosphoenolpyruvate + Diphosphate (R00206, EC 2.7.9.1). Catalysed by pyruvate, orthophosphate dikinase: ppdK (EQF90_002420).
  Phosphoenolpyruvate => Pyruvate. ATP + Pyruvate <=> ADP + Phosphoenolpyruvate (R00200, EC 2.7.1.40). Catalysed by pyruvate kinase: pyk (EQF90_001970).
  Acetyl-CoA + Formate <=> Pyruvate. Acetyl-CoA + Formate <=> CoA + Pyruvate (R00212, EC 2.3.1.54). Catalysed by formate C-acetyltransferase: pflB (EQF90_000835).
  Acetyl-CoA => Acetoacetyl-CoA. 2 Acetyl-CoA <=> CoA + Acetoacetyl-CoA (R00238, EC 2.3.1.9). Catalysed by acetyl-CoA C-acetyltransferase: EQF90_008150.
  (R)-Lactate <=> Pyruvate. (R)-Lactate + NAD+ <=> Pyruvate + NADH + H+ (R00704, EC 1.1.1.28). Catalysed by D-lactate dehydrogenase: EQF90_007795.
  Phosphoenolpyruvate => Pyruvate. Nucleoside triphosphate + Pyruvate <=> NDP + Phosphoenolpyruvate (R02320, EC 2.7.1.40). Catalysed by pyruvate kinase: pyk.
  Oxaloacetate => Pyruvate. Oxaloacetate + 2 Sodium cation <=> Pyruvate + CO2 + 2 Sodium cation (R12212, EC 7.2.4.2). Catalysed by oxaloacetate decarboxylase (Na+ extruding) subunit alpha: EQF90_008295; oxaloacetate decarboxylase (Na+ extruding) subunit gamma: EQF90_008290; carboxybiotin decarboxylase: EQF90_008280.
  (S)-Lactate <=> Pyruvate. (S)-Lactate + NAD+ <=> Pyruvate + NADH + H+ (R00703, EC 1.1.1.27). Catalysed by L-lactate dehydrogenase: EQF90_003735.
  Acetaldehyde <=> Acetyl-CoA. Acetaldehyde + CoA + NAD+ <=> Acetyl-CoA + NADH + H+ (R00228, EC 1.2.1.10). Catalysed by acetaldehyde dehydrogenase / alcohol dehydrogenase: adhE (EQF90_007135).
  Ethanol <=> Acetaldehyde. Ethanol + NAD+ <=> Acetaldehyde + NADH + H+ (R00754, EC 1.1.1.1). Catalysed by acetaldehyde dehydrogenase / alcohol dehydrogenase: adhE; alcohol dehydrogenase, propanol-preferring: adhP (EQF90_007140).
  (R)-S-Lactoylglutathione => (R)-Lactate. (R)-S-Lactoylglutathione + H2O <=> Glutathione + (R)-Lactate (R01736, EC 3.1.2.6). Catalysed by hydroxyacylglutathione hydrolase: EQF90_003790.

## Modules complete in this genome
  Phosphate acetyltransferase-acetate kinase pathway, acetyl-CoA => acetate (M00579)
  Pyruvate oxidation, pyruvate => acetyl-CoA (M00307)
